A KEGG organism pathway
Organism: Halorussus salilacus (Prokaryotes > Archaea > Methanobacteriota > Halorussus)
Derived from the reference map by orthology, which does not show that the pathway is active here.

[Reactions]
- L-Selenocysteine => L-Alanine + Hydrogen selenide. L-Selenocysteine + Reduced acceptor <=> Hydrogen selenide + L-Alanine + Acceptor (R03599, EC 4.4.1.16). Catalysed by cysteine desulfurase / selenocysteine lyase: NGM10_04865, NGM10_07900.
- Se-Methyl-L-selenocysteine => Methaneselenol. Se-Methyl-L-selenocysteine + H2O <=> Pyruvate + Ammonia + Methaneselenol (R09366, EC 4.4.1.1). Catalysed by cystathionine gamma-lyase: NGM10_11395.
- L-Selenocysteine => L-Selenocystathionine. O-Phosphorylhomoserine + L-Selenocysteine <=> L-Selenocystathionine + Orthophosphate (R04944, EC 2.5.1.48). Catalysed by cystathionine gamma-synthase: NGM10_11515.
- Selenohomocysteine => L-Selenomethionine. Selenohomocysteine + 5-Methyltetrahydropteroyltri-L-glutamate <=> L-Selenomethionine + Tetrahydropteroyltri-L-glutamate (R09365, EC 2.1.1.14). Catalysed by 5-methyltetrahydropteroyltriglutamate--homocysteine methyltransferase: NGM10_14655, NGM10_14660.
- L-Selenomethionine => Methaneselenol. L-Selenomethionine + H2O <=> Methaneselenol + Ammonia + 2-Oxobutanoate (R04770, EC 4.4.1.1). Catalysed by cystathionine gamma-lyase: NGM10_11395.
- L-Selenomethionine => Selenomethionyl-tRNA(Met). ATP + L-Selenomethionine + tRNA(Met) <=> AMP + Diphosphate + Selenomethionyl-tRNA(Met) (R04773, EC 6.1.1.10). Catalysed by methionyl-tRNA synthetase: metG (NGM10_04995).
- L-Selenocysteine => L-Selenocystathionine. O-Succinyl-L-homoserine + L-Selenocysteine <=> L-Selenocystathionine + Succinate (R04946, EC 2.5.1.48). Catalysed by cystathionine gamma-synthase: NGM10_11515.
- Selenite => Hydrogen selenide. Hydrogen selenide + 3 NADP+ + 3 H2O <=> Selenite + 3 NADPH + 5 H+ (R03596, EC 1.8.1.9). Catalysed by thioredoxin reductase (NADPH): NGM10_00395, NGM10_01725, NGM10_11815.
- Methylselenic acid => Methaneselenol. 2 NADPH + 2 H+ + Methylselenic acid <=> 2 NADP+ + 2 H2O + Methaneselenol (R09372, EC 1.8.1.9). Catalysed by thioredoxin reductase (NADPH): NGM10_00395, NGM10_01725, NGM10_11815.

The pathway described above: Selenocompound metabolism - Halorussus salilacus
KEGG pathway hayc00450
Class: Metabolism > Metabolism of other amino acids
